MapMan bin: Vesicle trafficking > endocytic trafficking > ESCRT-mediated sorting > ESCRT-III complex > component VPS32/SNF7
Species: Zoysia japonica ssp. nagirizaki
Database: MapMan bin assignment (PLAZA 5.0)
Identifier: 22.4.1.3.2
Parent bin: Vesicle trafficking > endocytic trafficking > ESCRT-mediated sorting > ESCRT-III complex

Genes assigned to this bin (2):
- Zjn_sc00008.1.g05630.1.sm.mkhc
- Zjn_sc00035.1.g00370.1.sm.mkhc
